EMBL GEMs Pleomorphomonas koreensis DSM 23070: Lysine metabolism
Organism: Pleomorphomonas koreensis DSM 23070
16 reactions and 9 genes.
The model file names no subsystems; reactions are grouped by the subsystem or pathway that their identifiers have in BiGG, VMH, KEGG or MetaCyc, so a group may be only a fragment of its pathway.

1. Lysine oxygenase (LYSMO), EC 1.13.12.2
   L-Lysine + O2 -> CO2 + H+ + H2O + 5-Aminopentanamide  (cytosol)

2. APENTAMAH, EC 3.5.1.30
   H2O + 5-Aminopentanamide -> 5-Aminopentanoate + Ammonia  (cytosol)
   Genes: WP_026783404.1

3. 5-aminopentanoate:2-oxoglutarate aminotransferase (APTNAT), EC 2.6.1.48
   2-Oxoglutarate + 5-Aminopentanoate <-> L-Glutamate + 5-Oxopentanoate  (cytosol)

4. 2 aminoadipate transaminase (AATA), EC 2.6.1.39
   L-Glutamate + 2 Oxoadipate <-> 2-Oxoglutarate + L 2 Aminoadipate  (cytosol)

5. Glutarate-semialdehyde:NAD+ oxidoreductase (OXPTNDH), EC 1.2.1.20
   H2O + NAD+ + 5-Oxopentanoate -> 2 H+ + NADH + Glutarate  (cytosol)
   Genes: WP_026783309.1 or WP_026785000.1 or WP_026785101.1

6. Glutaryl-CoA synthetase (GLCOAS), EC 6.2.1.6
   ATP + CoA + Glutarate -> ADP + Phosphate + Glutaryl-CoA  (cytosol)
   Genes: WP_026785055.1

7. Glutaryl-CoA dehydrogenase (citosol) (GLUTCOADHc), EC 1.3.99.7
   FAD + H+ + Glutaryl-CoA -> Crotonoyl-CoA + CO2 + FADH2  (cytosol)

8. Lysine racemase (LYSRC), EC 5.1.1.9
   L-Lysine <-> D-Lysine  (cytosol)

9. D Lysinepyruvate aminotransferase (DLYSPYRAT)
   Pyruvate + D-Lysine <-> D-Alanine + 6-Amino-2-oxohexanoate  (cytosol)

10. PPD2CSPp spontaneous cyclization reaction (AOXHEXCYCL)
   6-Amino-2-oxohexanoate <-> H2O + Delta1-Piperideine-2-carboxylate  (cytosol)

11. L PipecolateNADP 2 oxidoreductase (1PPDCRc), EC 1.5.1.21
   H+ + NADPH + Delta1-Piperideine-2-carboxylate -> NADP+ + L-Pipecolate  (cytosol)

12. L Pipecolateoxygen 1 6 oxidoreductase (LPCOXc), EC 1.5.3.7
   O2 + L-Pipecolate -> H+ + Hydrogen peroxide + 2,3,4,5-Tetrahydropyridine-2-carboxylate  (cytosol)
   Genes: WP_026783604.1

13. AAPSAS (AADSACYCL), EC 1.2.1.31, 1.4.1.18
   H+ + H2O + 2,3,4,5-Tetrahydropyridine-2-carboxylate <-> L 2 Aminoadipate 6 semialdehyde  (cytosol)

14. L-aminoadipate-semialdehyde dehydrogenase (NADH) (AASAD3), EC 1.2.1.31
   H2O + NAD+ + L 2 Aminoadipate 6 semialdehyde -> 2 H+ + NADH + L 2 Aminoadipate  (cytosol)
   Genes: WP_026784271.1

15. 2 Oxoadipatelipoamde 2 oxidoreductase decarboxylating and acceptor succinylating (OXOADLR), EC 1.2.4.2
   H+ + 2 Oxoadipate + Lipoamide -> CO2 + S-Glutaryldihydrolipoamide  (cytosol)
   Genes: WP_026785053.1

16. Glutaryl CoAdihydrolipoamide S succinyltransferase (GLCOASYNT), EC 2.3.1.61
   CoA + S-Glutaryldihydrolipoamide -> Dihydrolipoamide + Glutaryl-CoA  (cytosol)
   Genes: WP_026785054.1